Gut microbiome atlas model msp_1326: Fatty acid biosynthesis
Organism: unclassified Mitsuokella (metagenomic species pangenome msp_1326)
34 reactions.
The model file names no subsystems; reactions are grouped by the subsystem or pathway that their identifiers have in BiGG, VMH, KEGG or MetaCyc, so a group may be only a fragment of its pathway.

1. Acetyl-CoA:carbon-dioxide ligase (ADP-forming) (rxn00533), EC 6.4.1.2
   ATP + Acetyl-CoA + H2CO3 <=> ADP + Phosphate + H+ + Malonyl-CoA  (cytosol)

2. malonyl-ACP:[acyl-carrier-protein] transferase (rxn05465), EC 2.3.1.0, 2.3.1.39, 2.3.1.85, 2.3.1.86
   Malonyl-CoA + ACP <=> CoA + Malonyl-acyl-carrierprotein-  (cytosol)

3. Octanoyl-[acyl-carrier protein]:malonyl-[acyl-carrier-protein] (rxn05343), EC 2.3.1.41, 2.3.1.85, 2.3.1.86, 2.3.1.179, 2.3.1.180
   H+ + Octanoyl-ACP + Malonyl-acyl-carrierprotein- => CO2 + 3-oxodecanoyl-acp + ACP  (cytosol)

4. (3R)-3-Hydroxydecanoyl-[acyl-carrier-protein]:NADP+ oxidoreductase (rxn05338), EC 1.1.1.100, 2.3.1.85, 2.3.1.86
   NADPH + H+ + 3-oxodecanoyl-acp => NADP + (R)-3-Hydroxydecanoyl-[acyl-carrier protein]  (cytosol)

5. (3R)-3-Hydroxybutanoyl-[acyl-carrier-protein] hydro-lyase (rxn05333), EC 2.3.1.85, 2.3.1.86, 4.2.1.58, 4.2.1.60, 4.2.1.61
   (R)-3-Hydroxydecanoyl-[acyl-carrier protein] <=> H2O + (2E)-Decenoyl-[acp]  (cytosol)

6. Decanoyl-[acyl-carrier protein]:malonyl-CoA (rxn05327), EC 1.3.1.9, 2.3.1.86
   NADH + H+ + (2E)-Decenoyl-[acp] => NAD + Decanoyl-ACP  (cytosol)

7. Decanoyl-[acyl-carrier protein]:malonyl-[acyl-carrier-protein] (rxn05348), EC 2.3.1.41, 2.3.1.85, 2.3.1.86, 2.3.1.179, 2.3.1.180
   H+ + Decanoyl-ACP + Malonyl-acyl-carrierprotein- => CO2 + 3-oxododecanoyl-acp + ACP  (cytosol)

8. (3R)-3-Hydroxydodecanoyl-[acyl-carrier-protein]:NADP+ oxidoreductase (rxn05340), EC 1.1.1.100, 2.3.1.85, 2.3.1.86
   NADPH + H+ + 3-oxododecanoyl-acp => NADP + D-3-Hydroxydodecanoyl-[acp]  (cytosol)

9. (3R)-3-Hydroxybutanoyl-[acyl-carrier-protein] hydro-lyase (rxn05331), EC 2.3.1.85, 2.3.1.86, 4.2.1.58, 4.2.1.60, 4.2.1.61
   D-3-Hydroxydodecanoyl-[acp] <=> H2O + (2E)-Dodecenoyl-[acp]  (cytosol)

10. Dodecanoyl-[acyl-carrier protein]:malonyl-CoA (rxn05324), EC 1.3.1.9, 2.3.1.86
   NADH + H+ + (2E)-Dodecenoyl-[acp] => NAD + Dodecanoyl-ACP  (cytosol)

11. dodecanoyl-[acyl-carrier-protein]:malonyl-[acyl-carrier-protein] (rxn05345), EC 2.3.1.41, 2.3.1.85, 2.3.1.86, 2.3.1.179, 2.3.1.180
   H+ + Dodecanoyl-ACP + Malonyl-acyl-carrierprotein- => CO2 + 3-oxotetradecanoyl-acp + ACP  (cytosol)

12. (3R)-3-Hydroxytetradecanoyl-[acyl-carrier-protein]:NADP+ (rxn05342), EC 1.1.1.100, 2.3.1.85, 2.3.1.86
   NADPH + H+ + 3-oxotetradecanoyl-acp => NADP + HMA  (cytosol)

13. (3R)-3-Hydroxypalmitoyl-[acyl-carrier-protein] hydro-lyase (rxn05335), EC 2.3.1.85, 2.3.1.86, 4.2.1.61
   HMA <=> H2O + (2E)-Tetradecenoyl-[acp]  (cytosol)

14. Tetradecanoyl-[acyl-carrier protein]:malonyl-CoA (rxn05323), EC 1.3.1.9, 2.3.1.86
   NADH + H+ + (2E)-Tetradecenoyl-[acp] => NAD + Myristoyl-ACP  (cytosol)

15. Tetradecanoyl-[acyl-carrier protein]:malonyl-[acyl-carrier-protein] (rxn05344), EC 2.3.1.41, 2.3.1.85, 2.3.1.86, 2.3.1.179, 2.3.1.180
   H+ + Myristoyl-ACP + Malonyl-acyl-carrierprotein- => CO2 + 3-oxohexadecanoyl-acp + ACP  (cytosol)

16. (3R)-3-Hydroxypalmitoyl-[acyl-carrier-protein]:NADP+ oxidoreductase (rxn05336), EC 1.1.1.100, 2.3.1.85, 2.3.1.86
   NADPH + H+ + 3-oxohexadecanoyl-acp => NADP + R-3-hydroxypalmitoyl-acyl-carrierprotein-  (cytosol)

17. (3R)-3-Hydroxypalmitoyl-[acyl-carrier-protein] hydro-lyase (rxn05332), EC 2.3.1.85, 2.3.1.86, 4.2.1.61
   R-3-hydroxypalmitoyl-acyl-carrierprotein- <=> H2O + (2E)-Hexadecenoyl-[acp]  (cytosol)

18. Hexadecanoyl-[acyl-carrier protein]:malonyl-CoA (rxn05328), EC 1.3.1.9, 2.3.1.86
   NADH + H+ + (2E)-Hexadecenoyl-[acp] => NAD + hexadecanoyl-acp  (cytosol)

19. butyryl-[acyl-carrier protein]:malonyl-[acyl-carrier-protein] (rxn05346), EC 2.3.1.41, 2.3.1.85, 2.3.1.86, 2.3.1.179, 2.3.1.180
   H+ + Butyryl-ACP + Malonyl-acyl-carrierprotein- => CO2 + 3-Oxohexanoyl-[acp] + ACP  (cytosol)

20. (3R)-3-Hydroxyhexanoyl-[acyl-carrier-protein]:NADP+ oxidoreductase (rxn05337), EC 1.1.1.100, 2.3.1.85, 2.3.1.86
   NADPH + H+ + 3-Oxohexanoyl-[acp] => NADP + D-3-Hydroxyhexanoyl-[acp]  (cytosol)

21. (3R)-3-Hydroxybutanoyl-[acyl-carrier-protein] hydro-lyase (rxn05330), EC 2.3.1.85, 2.3.1.86, 4.2.1.58
   D-3-Hydroxyhexanoyl-[acp] <=> H2O + (2E)-Hexenoyl-[acp]  (cytosol)

22. Hexanoyl-[acyl-carrier protein]:malonyl-CoA (rxn05326), EC 1.3.1.9, 2.3.1.86
   NADH + H+ + (2E)-Hexenoyl-[acp] => NAD + Hexanoyl-ACP  (cytosol)

23. hexanoyl-[acyl-carrier protein]:malonyl-[acyl-carrier-protein] (rxn05350), EC 2.3.1.41, 2.3.1.85, 2.3.1.86, 2.3.1.179, 2.3.1.180
   H+ + Hexanoyl-ACP + Malonyl-acyl-carrierprotein- => CO2 + 3-oxooctanoyl-acp + ACP  (cytosol)

24. (3R)-3-Hydroxyoctanoyl-[acyl-carrier-protein]:NADP+ oxidoreductase (rxn05341), EC 1.1.1.100, 2.3.1.85, 2.3.1.86
   NADPH + H+ + 3-oxooctanoyl-acp => NADP + (R)-3-Hydroxyoctanoyl-[acyl-carrier protein]  (cytosol)

25. (3R)-3-Hydroxybutanoyl-[acyl-carrier-protein] hydro-lyase (rxn05334), EC 2.3.1.85, 2.3.1.86, 4.2.1.58, 4.2.1.59, 4.2.1.61
   (R)-3-Hydroxyoctanoyl-[acyl-carrier protein] <=> H2O + (2E)-Octenoyl-[acp]  (cytosol)

26. Octanoyl-[acyl-carrier protein]:malonyl-CoA (rxn05325), EC 1.3.1.9, 2.3.1.86
   NADH + H+ + (2E)-Octenoyl-[acp] => NAD + Octanoyl-ACP  (cytosol)

27. Acyl-[acyl-carrier-protein]:malonyl-[acyl-carrier-protein] (rxn05347), EC 2.3.1.41, 2.3.1.85, 2.3.1.86, 2.3.1.179, 2.3.1.180
   H+ + Malonyl-acyl-carrierprotein- + Acetyl-ACP => CO2 + Acetoacetyl-ACP + ACP  (cytosol)

28. (3R)-3-Hydroxybutanoyl-[acyl-carrier protein]:NADP+ oxidoreductase (rxn05339), EC 1.1.1.100, 2.3.1.85, 2.3.1.86
   NADP + (R)-3-Hydroxybutanoyl-[acyl-carrier protein] <=> NADPH + H+ + Acetoacetyl-ACP  (cytosol)

29. Palmitate:CoA ligase (AMP-forming) (rxn00947), EC 6.2.1.3
   ATP + CoA + H+ + Palmitate => PPi + AMP + Palmitoyl-CoA  (cytosol)

30. (3R)-3-Hydroxybutanoyl-[acyl-carrier-protein] hydro-lyase (rxn05329), EC 4.2.1.58
   (R)-3-Hydroxybutanoyl-[acyl-carrier protein] <=> H2O + But-2-enoyl-[acyl-carrier protein]  (cytosol)

31. Butyryl-[acyl-carrier protein]:malonyl-CoA (rxn05322), EC 1.3.1.9, 2.3.1.86
   NADH + H+ + But-2-enoyl-[acyl-carrier protein] => NAD + Butyryl-ACP  (cytosol)

32. 3oxoacyl-acp reductase (c18:0) (rxn07577), EC 1.1.1.100
   NADPH + H+ + 3-Oxostearoyl-[acp] => NADP + 3-Hydroxystearoyl-[acp]  (cytosol)

33. 3hydroxyacyl-acp dehydratase (c18:0) (rxn07578), EC 4.2.1.-
   H2O + (2E)-Octadecenoyl-[acp] => 3-Hydroxystearoyl-[acp]  (cytosol)

34. rxn07579, EC 1.3.1.-
   NADH + H+ + (2E)-Octadecenoyl-[acp] => NAD + Stearoyl-[acyl-carrier protein]  (cytosol)